Organism: Cucumis melo
Source: MuskmelonCyc enzyme list, placed on PMN pathways by enzyme name (computationally predicted pathway/genome database)

Reaction steps:
1. glycerol [out] => glycerol [in] (location: inner membrane (sensu Gram-negative Bacteria))
   no enzyme is linked to this step in the database
2. glycerol + ATP => H+ + sn-glycerol 3-phosphate + ADP (EC 2.7.1.30)
   enzyme: glycerol kinase, encoded by MELO3C023442.2
3. an electron-transfer quinone + sn-glycerol 3-phosphate [in] => an electron-transfer quinol + glycerone phosphate [in] (EC 1.1.5.3; location: inner membrane (sensu Gram-negative Bacteria))
   no enzyme is linked to this step in the database

Genes (1): MELO3C023442.2

This is the pathway glycerol degradation I

Identifier: PWY-4261
Pathway class: Glycerol Degradation
Linked pathways: glycerone phosphate -> gluconeogenesis I -> Glycolysis
Evidence in the reference record: experimental

Summary (from the reference record of this pathway):
In higher plants, the primary seed storage reserve is triacylglycerol. During seed germination, triacylglycerol is broken down to fatty acids and glycerol. Fatty acids are converted to sucrose via glyoxylate cycle to support seedling growth. Radio tracer experiments have also demonstrated that glycerol can be converted to sucrose as well. The contribution of carbon stored as glycerol is relatively small, being estimated of 5% of the total carbon. Two possible routes of glycerol catabolism have been proposed. In the first pathway, glycerol is phosphorylated to glycerol-3-phosphate by glycerol kinase, and then converted to dihydroxyacetone phosphate by glycerol-3-phosphate dehydrogenase. In the second pathway, glycerol is coverted to dihydroxyacetone by NAD-dependent glycerol dehydrogenase, and then phosphorylated to dihydroxyacetone phosphate by dihydroxyacetone kinase. The assertion of the first pathway, not the second pathway, in plants is supported by the following evidence: glycerol kinase and glycerol-3-phosphate dehydrogenase activities are detected in germinating seeds, whereas NAD-dependent glycerol dehydrogenase activity is not; the highest expression of the glycerol kinase and the FAD-dependent glycerol-3-phosphate dehydrogenase genes are detected during seed germination; the glycerol kinase mutant, gli1, of Arabidopsis is disrupted in glycerol catabolism and accumulates glycerol. It is worth noting that, in addition to the mitochondrial FAD-dependent glycerol-3-phosphate dehydrogenase, plants also have cytosolic and plastidial NAD-dependent glycerol-3-phosphate dehydrogenase that can convert glycerol-3-phosphate to dihydroxyacetone phosphate. But the NAD-dependent glycerol-3-phosphate dehydrogenase is unlikely to be involved in glycerol degradation since the equilibrium constant favors the synthesis of glycerol-3-phosphate. The product of glycerol degradation, dihydroxyacetone phosphate, can be converted to sugars via gluconeogenesis.
